A KEGG organism pathway
Organism: Ruminococcus bicirculans (ex Wegman et al. 2014) (Prokaryotes > Bacteria > Clostridia > Ruminococcus)
The steps and any description are KEGG's general ones. This genome's genes are matched to them by orthology.
Only part of this genome's gene assignments is listed here.

[Reaction sequence 1 (genes listed for only part of it)]
1. beta-D-Glucose 6-phosphate => D-Glucono-1,5-lactone 6-phosphate. Reaction R02736 or R10907.
2. D-Glucono-1,5-lactone 6-phosphate => 6-Phospho-D-gluconate. Reaction R02035.
3. 6-Phospho-D-gluconate => D-Ribulose 5-phosphate. Reaction R01528 or R10221.
4. D-Ribulose 5-phosphate <=> D-Xylulose 5-phosphate (R01529, EC 5.1.3.1). Catalysed by ribulose-phosphate 3-epimerase: rpe (RBI_I01167), rpe (RBI_I01993).
5. From the product of step 3: D-Ribulose 5-phosphate <=> D-Ribose 5-phosphate. D-Ribose 5-phosphate <=> D-Ribulose 5-phosphate (R01056, EC 5.3.1.6). Catalysed by ribose 5-phosphate isomerase B: rpiB (RBI_I00451).
6. D-Ribose 5-phosphate + D-Xylulose 5-phosphate <=> Sedoheptulose 7-phosphate + D-Glyceraldehyde 3-phosphate. Sedoheptulose 7-phosphate + D-Glyceraldehyde 3-phosphate <=> D-Ribose 5-phosphate + D-Xylulose 5-phosphate (R01641, EC 2.2.1.1). Catalysed by transketolase: tktA (RBI_II00067), tktB (RBI_II00068).
7. Sedoheptulose 7-phosphate + D-Glyceraldehyde 3-phosphate <=> D-Erythrose 4-phosphate + D-Fructose 6-phosphate. Reaction R08575.
8. D-Erythrose 4-phosphate + D-Xylulose 5-phosphate <=> D-Fructose 6-phosphate + D-Glyceraldehyde 3-phosphate. D-Fructose 6-phosphate + D-Glyceraldehyde 3-phosphate <=> D-Erythrose 4-phosphate + D-Xylulose 5-phosphate (R01067, EC 2.2.1.1). Catalysed by transketolase: tktA, tktB.
9. D-Fructose 6-phosphate <=> alpha-D-Glucose 6-phosphate. alpha-D-Glucose 6-phosphate <=> D-Fructose 6-phosphate (R13199, EC 5.3.1.9). Catalysed by glucose-6-phosphate isomerase: pgi (RBI_II00026).
10. alpha-D-Glucose 6-phosphate <=> beta-D-Glucose 6-phosphate (R02739, EC 5.3.1.9). Catalysed by glucose-6-phosphate isomerase: pgi.

[Reaction sequence 2 (genes listed for only part of it)]
1. D-Ribulose 5-phosphate + Formaldehyde <=> D-arabino-Hex-3-ulose 6-phosphate. Reaction R05338.
2. D-arabino-Hex-3-ulose 6-phosphate <=> D-Fructose 6-phosphate. Reaction R05339.
3. D-Fructose 6-phosphate => D-Fructose 1,6-bisphosphate. ATP + D-Fructose 6-phosphate <=> ADP + D-Fructose 1,6-bisphosphate (R00756, EC 2.7.1.11). Catalysed by 6-phosphofructokinase 1: pfkA1 (RBI_II00270); ATP-dependent phosphofructokinase / diphosphate-dependent phosphofructokinase: pfkA3 (RBI_I00423), pfkA2 (RBI_I00712).
4. D-Fructose 1,6-bisphosphate <=> D-Glyceraldehyde 3-phosphate. D-Fructose 1,6-bisphosphate <=> Glycerone phosphate + D-Glyceraldehyde 3-phosphate (R01068, EC 4.1.2.13). Catalysed by fructose-bisphosphate aldolase, class II: fba (RBI_I00879).

[Further reactions]
* D-Ribose 5-phosphate <=> 5-Phospho-alpha-D-ribose 1-diphosphate. ATP + D-Ribose 5-phosphate <=> AMP + 5-Phospho-alpha-D-ribose 1-diphosphate (R01049, EC 2.7.6.1). Catalysed by ribose-phosphate pyrophosphokinase: prs (RBI_I01137).
* D-Fructose 6-phosphate <=> D-Fructose 1,6-bisphosphate. Diphosphate + D-Fructose 6-phosphate <=> Orthophosphate + D-Fructose 1,6-bisphosphate (R00764, EC 2.7.1.90). Catalysed by ATP-dependent phosphofructokinase / diphosphate-dependent phosphofructokinase: pfkA3, pfkA2.
* D-Fructose 1,6-bisphosphate => D-Fructose 6-phosphate. D-Fructose 1,6-bisphosphate + H2O <=> D-Fructose 6-phosphate + Orthophosphate (R00762, EC 3.1.3.11). Catalysed by fructose-1,6-bisphosphatase III: fbp (RBI_I01125).
* alpha-D-Glucose 6-phosphate <=> beta-D-Fructose 6-phosphate (R02740, EC 5.3.1.9). Catalysed by glucose-6-phosphate isomerase: pgi.
* alpha-D-Ribose 1-phosphate <=> D-Ribose 5-phosphate (R01057, EC 5.4.2.2). Catalysed by phosphoglucomutase: RBI_II00024.

The pathway described above: Pentose phosphate pathway - Ruminococcus bicirculans (ex Wegman et al. 2014)
KEGG pathway rus00030
Class: Metabolism > Carbohydrate metabolism

[Modules complete in this genome]
* PRPP biosynthesis, ribose-5P => PRPP (M00005)
